Organism: Populus trichocarpa
Source: PoplarCyc Gramene table (computationally predicted pathway/genome database)

Steps:
1. melibiose + H2O => D-galactopyranose + D-glucopyranose (EC 3.2.1.22)
   enzyme: α-galactosidase, encoded by GDPS-54019, GDPS-45911, GDPS-49274, GDPS-50398, GDPS-53681

Genes (5): GDPS-54019, GDPS-45911, GDPS-49274, GDPS-50398, GDPS-53681

Pathway name: melibiose degradation

Identifier: PWY0-1301
Pathway class: Sugar Degradation
Linked pathways: β-D-glucopyranose -> glucose and glucose-1-phosphate degradation; β-D-galactopyranose -> galactose degradation I (Leloir pathway)
Evidence in the reference record: experimental

Summary (from the reference record of this pathway):
Metabolic profilig study has shown the presence of melibiose in Arabidopsis [PMID 11062433]. Moreover this pathway has reaction, with enzyme attached to it, which unique to this pathway. Therefore there is a good possibility for its existance in Arabidopsis.
